Organism: Lactuca sativa
Source: LettuceCyc enzyme list, placed on PMN pathways by enzyme name (computationally predicted pathway/genome database)

Reactions in order:
1. H+ + prephenate => 3-phenyl-2-oxopropanoate + H2O + CO2 (EC 4.2.1.51)
   enzyme: prephenate dehydratase, encoded by LSAT_1_V5_GN_7_11520, LSAT_1_V5_GN_6_74660, LSAT_1_V5_GN_1_129680, LSAT_1_V5_GN_4_159620
2. L-phenylalanine + 2-oxoglutarate <=> 3-phenyl-2-oxopropanoate + L-glutamate (EC 2.6.1.57)
   no enzyme is linked to this step in the database
   follows step 3
3. L-tyrosine + 3-phenyl-2-oxopropanoate <=> 3-(4-hydroxyphenyl)pyruvate + L-phenylalanine (EC 2.6.1.57)
   enzyme: x aminotransferase, encoded by LSAT_1_V5_GN_5_127621, LSAT_1_V5_GN_9_98681
   follows step 1
4. 3-(4-hydroxyphenyl)pyruvate + dioxygen => CO2 + homogentisate (EC 1.13.11.27)
   enzyme: 4-hydroxyphenylpyruvate dioxygenase, encoded by LSAT_1_V5_GN_2_96721, LSAT_1_V5_GN_6_42781

Genes (8): LSAT_1_V5_GN_7_11520, LSAT_1_V5_GN_6_74660, LSAT_1_V5_GN_1_129680, LSAT_1_V5_GN_4_159620, LSAT_1_V5_GN_5_127621, LSAT_1_V5_GN_9_98681, LSAT_1_V5_GN_2_96721, LSAT_1_V5_GN_6_42781

The pathway described above is: L-phenylalanine biosynthesis III (cytosolic, plants)

Identifier: PWY-7432
Pathway class: L-phenylalanine Biosynthesis
Evidence in the reference record: computational

Summary (from the reference record of this pathway):
Phenylalanine is one of the three proteinogenic aromatic amino acids produced only in plants and microorganisms which represents a central metabolite to which a major portion (~30%) of the carbon flux from photosynthesis is being directed [PMID 22554242]. Moreover, L-phenylalanine is precursor for a plethora of compounds which have been shown to be involved in plant defense (flavonoids - [PMID 11743081, 22404468]), signaling and protection (isoflavonoids - [PMID 12644640, 20921162]), reproduction (phenylpropanoids and volatiles - [PMID 20035037]) and general plant fitness (e.g. vitamin E - vitamin E biosynthesis (tocopherols); plastoquinone - plastoquinol-9 biosynthesis I; suberin - suberin monomers biosynthesis). The biosynthesis of L-phenylalanine has been known to comprise two major pathways, the pathway in plants via L-arogenate [PMID 20215586, 17726025] and the pathway via 2-oxo-3-phenylpropanoate utilized in microbes [PMID 15753077]. The plant pathway has been claimed to occur exclusively in plastids (reviewed in [PMID 22554242]). However, this all-plastidal paradigm was challenged when a cytosolic aromatic amino acid transaminase (PPY-AT) was detected in Petunia x hybrida which significantly contributed to the cellular L-phenylalanine biosynthesis. The PPY-AT was shown to exhibit an unusual substrate preference for L-tyrosine as amino donor and 2-oxo-3-phenylpropanoate as substrate forming L-phenylalanine and 4-hydroxyphenylpyruvate. Although PPY-AT also could utilize L-glutamate for L-phenylalanine formation the catalytic efficiency was clearly lower. The tyrosine:phenylpyruvate aminotransferase also catalyzed the corresponding reverse reactions with both co-substrates, i.e. 4-hydroxyphenylpyruvate and 2-oxoglutarate, respectively but with considerably less activity. The new cytosolic aromatic amino acid transaminase step was discussed as mediator for the interconnection of L-tyrosine catabolismus and L-phenylalanine anabolismus which will add another level of complexity to L-phenylalanine metabolism in plants [PMID 24270997]. The exactly same forward and reverse reactions were also carried out by a Cucumis melo aromatic amino acid transaminase [PMID 24270997] which had been previously reported to be involved in the formation of L-phenylalanine-derived volatiles in melon [PMID 20065117]. The generated 4-hydroxyphenylpyruvate produced in the forward reaction with 2-oxo-3-phenylpropanoate and L-tyrosine has been proposed to be involved in the formation of homogentisate which in turn for example feeds into vitamin E (tocopherols and tocotrienols) biosynthesis (e.g. vitamin E biosynthesis (tocotrienols)) [PMID 24270997]. The preceding enzymatic step in the pathway converting prephenate to 2-oxo-3-phenylpropanoate catalyzed by prephenyl dehydratase (PDT) remains to be elucidated although the catalytic activity was observed in extracts from Petunia petals [PMID 24270997].
